A KEGG organism pathway
Organism: Alicyclobacillus acidocaldarius subsp. acidocaldarius DSM 446 (Prokaryotes > Bacteria > Bacilli > Alicyclobacillus)
The steps and any description are KEGG's general ones. This genome's genes are matched to them by orthology.

Reactions
- L-Selenocysteine => L-Alanine + Hydrogen selenide. L-Selenocysteine + Reduced acceptor <=> Hydrogen selenide + L-Alanine + Acceptor (R03599, EC 4.4.1.16). Catalysed by cysteine desulfurase / selenocysteine lyase: Aaci_0988.
- Selenate => Adenylyl selenate. ATP + Selenate <=> Diphosphate + Adenylyl selenate (R04929, EC 2.7.7.4). Catalysed by sulfate adenylyltransferase: Aaci_0864.
- L-Selenocysteine => L-Selenocystathionine. O-Phosphorylhomoserine + L-Selenocysteine <=> L-Selenocystathionine + Orthophosphate (R04944, EC 2.5.1.48). Catalysed by cystathionine gamma-synthase: Aaci_0900.
- L-Selenocystathionine => Selenohomocysteine. L-Selenocystathionine + H2O <=> Selenohomocysteine + Ammonia + Pyruvate (R04941, EC 4.4.1.13). Catalysed by cysteine-S-conjugate beta-lyase: Aaci_1855.
- Selenohomocysteine => L-Selenomethionine. Selenohomocysteine + 5-Methyltetrahydropteroyltri-L-glutamate <=> L-Selenomethionine + Tetrahydropteroyltri-L-glutamate (R09365, EC 2.1.1.13, 2.1.1.14). Catalysed by 5-methyltetrahydropteroyltriglutamate--homocysteine methyltransferase: Aaci_0760; methionine synthase / methylenetetrahydrofolate reductase (NADH): Aaci_1583.
- L-Selenomethionine => Selenomethionyl-tRNA(Met). ATP + L-Selenomethionine + tRNA(Met) <=> AMP + Diphosphate + Selenomethionyl-tRNA(Met) (R04773, EC 6.1.1.10). Catalysed by methionyl-tRNA synthetase: Aaci_0128.
- L-Selenocysteine => L-Selenocystathionine. O-Succinyl-L-homoserine + L-Selenocysteine <=> L-Selenocystathionine + Succinate (R04946, EC 2.5.1.48). Catalysed by cystathionine gamma-synthase: Aaci_0900.
- Selenite => Hydrogen selenide. Hydrogen selenide + 3 NADP+ + 3 H2O <=> Selenite + 3 NADPH + 5 H+ (R03596, EC 1.8.1.9). Catalysed by thioredoxin reductase (NADPH): Aaci_0887.
- Methylselenic acid => Methaneselenol. 2 NADPH + 2 H+ + Methylselenic acid <=> 2 NADP+ + 2 H2O + Methaneselenol (R09372, EC 1.8.1.9). Catalysed by thioredoxin reductase (NADPH): Aaci_0887.

Name of this pathway: Selenocompound metabolism - Alicyclobacillus acidocaldarius subsp. acidocaldarius DSM 446
KEGG pathway aac00450
Class: Metabolism > Metabolism of other amino acids
